One subsystem of EMBL GEMs Actinomadura hibisca NBRC 15177, a genome-scale metabolic model of Actinomadura hibisca NBRC 15177: 32 reactions and 18 genes.
The model file names no subsystems; reactions are grouped by the subsystem or pathway that their identifiers have in BiGG, VMH, KEGG or MetaCyc, so a group may be only a fragment of its pathway.

reaction | equation | compartment | EC | gene rule | PMID
Arsenate reductase | Arsenate + 2 Reduced glutathione -> Arsenite + Oxidized glutathione + H2O | cytosol | 1.20.4.1 | WP_067478222.1 | -
Chloride transport out via proton antiport (2:1) (periplasm) | H+ [cytosol] + 2 Chloride [periplasm] -> 2 Chloride [cytosol] + H+ [periplasm] | several | - | - | -
Cobalt (Co+2) transport out via proton antiport (periplasm) | Co2+ [cytosol] + H+ [periplasm] -> H+ [cytosol] + Co2+ [periplasm] | several | - | WP_083982123.1 or WP_083983960.1 | -
Glycosyl transferase | Enterochelin + UDPglucose -> H+ + UDP + Enterobactin monoglycosylated | cytosol | - | WP_083982575.1 | -
Glycosyl transferase | UDPglucose + Enterobactin monoglycosylated -> H+ + UDP + Salmochelin-S4 | cytosol | - | WP_083982575.1 | -
FMNH2-dependent monooxygenase | Reduced FMN + Isethionic acid + O2 -> FMN + Glycolaldehyde + H+ + H2O + Sulfite | cytosol | 1.14.14.5 | WP_067484590.1 | -
FMNH2-dependent monooxygenase (methanesulfonate) | Reduced FMN + Methanesulfonate + O2 -> Formaldehyde + FMN + H+ + H2O + Sulfite | cytosol | 1.14.14.5 | WP_067484590.1 | -
FMNH2-dependent monooxygenase (ethanesulfonate) | Ethanesulfonate + Reduced FMN + O2 -> Acetaldehyde + FMN + H+ + H2O + Sulfite | cytosol | - | WP_067484590.1 | -
FMNH2-dependent monooxygenase (butanesulfonate) | Butanesulfonate + Reduced FMN + O2 -> Butanal + FMN + H+ + H2O + Sulfite | cytosol | 1.14.14.5 | WP_067484590.1 | -
FMNH2-dependent monooxygenase (sulfoacetate) | Reduced FMN + O2 + Sulfoacetate -> FMN + Glyoxylate + H+ + H2O + Sulfite | cytosol | - | WP_067484590.1 | -
Enterochelin transport (secretion periplasm) | Enterochelin [periplasm] + H+ [periplasm] -> H+ [cytosol] + Enterochelin [extracellular space] | several | - | - | -
Magnesium (Mg+2) ABC transporter (ubtake, periplasm) | ATP [cytosol] + H2O [cytosol] + Magnesium [periplasm] -> ADP [cytosol] + H+ [cytosol] + Magnesium [cytosol] + Phosphate [cytosol] | several | 3.6.3.2 | WP_083983961.1 | -
Molybdate transport via ABC system (periplasm) | ATP [cytosol] + H2O [cytosol] + Molybdate [periplasm] -> ADP [cytosol] + H+ [cytosol] + Molybdate [cytosol] + Phosphate [cytosol] | several | 3.6.3.29 | - | -
Sodium proton antiporter (H:NA is 2) (periplasm) | Sodium [cytosol] + 2 H+ [periplasm] -> 2 H+ [cytosol] + Sodium [periplasm] | several | - | WP_067483395.1 | -
Sodium transport out via proton antiport (cytoplasm to periplasm) | Sodium [cytosol] + H+ [periplasm] -> H+ [cytosol] + Sodium [periplasm] | several | - | WP_083983918.1 | -
Ammonia reversible transport (periplasm) | Ammonium [periplasm] <-> Ammonium [cytosol] | several | - | none (spontaneous) | -
Nickle (Ni+2) transport out via proton antiport (periplasm) | Nickel [cytosol] + H+ [periplasm] -> H+ [cytosol] + Nickel [periplasm] | several | - | WP_083982123.1 or WP_083983960.1 | -
Phosphate reversible transport via symport (periplasm) | H+ [periplasm] + Phosphate [periplasm] <-> H+ [cytosol] + Phosphate [cytosol] | several | - | WP_083982330.1 | -
Salmochelin S4 transport secretion periplasm | H+ [periplasm] + Salmochelin-S4 [periplasm] -> H+ [cytosol] + Salmochelin-S4 [extracellular space] | several | - | - | -
Sulfate transport in via proton symport (periplasm to cytoplasm) | H+ [periplasm] + Sulfate [periplasm] -> H+ [cytosol] + Sulfate [cytosol] | several | - | - | -
Thiosulfate transport via ABC system (periplasm) | ATP [cytosol] + H2O [cytosol] + Thiosulfate [periplasm] -> ADP [cytosol] + H+ [cytosol] + Phosphate [cytosol] + Thiosulfate [cytosol] | several | 3.6.3.25 | - | -
Cadmium (Cd+2) transport out via proton antiport (periplasm) | Cadmium [cytosol] + H+ [periplasm] -> H+ [cytosol] + Cadmium [periplasm] | several | - | WP_083982123.1 or WP_083983960.1 | -
Cadmium (+2) transport in via permease (no H+) | Cadmium [periplasm] -> Cadmium [cytosol] | several | - | - | -
Iron (II) transport via ABC system (periplasm) | ATP [cytosol] + H2O [cytosol] + Fe2+ [periplasm] -> ADP [cytosol] + Fe2+ [cytosol] + H+ [cytosol] + Phosphate [cytosol] | several | - | WP_067480194.1 | -
Iron (Fe+2) transport out via proton antiport (periplasm) | Fe2+ [cytosol] + H+ [periplasm] -> H+ [cytosol] + Fe2+ [periplasm] | several | - | WP_083982123.1 | -
Potassium ABC transporter (periplasm) | ATP [cytosol] + H2O [cytosol] + Potassium [periplasm] -> ADP [cytosol] + H+ [cytosol] + Potassium [cytosol] + Phosphate [cytosol] | several | 3.6.3.12 | WP_067488459.1 and WP_067488461.1 and WP_067488463.1 | -
Potassium transport out via proton antiport (periplasm) | Potassium [cytosol] + H+ [periplasm] -> H+ [cytosol] + Potassium [periplasm] | several | - | WP_083983866.1 or WP_083983918.1 | -
Potassium transport in via proton symport (periplasm) | H+ [periplasm] + Potassium [periplasm] -> H+ [cytosol] + Potassium [cytosol] | several | - | WP_067482611.1 or WP_083983866.1 | -
Manganese (Mn+2) transport out via proton antiport (periplasm) | Mn2+ [cytosol] + H+ [periplasm] -> H+ [cytosol] + Mn2+ [periplasm] | several | - | WP_083982123.1 or WP_083983960.1 | -
Manganese Mn2 transport via ABC system periplasm | ATP [cytosol] + H2O [cytosol] + Mn2+ [periplasm] -> ADP [cytosol] + H+ [cytosol] + Mn2+ [cytosol] + Phosphate [cytosol] | several | 3.6.3.35 | WP_067479757.1 and WP_067479759.1 and WP_067479806.1 | -
Zinc (Zn+2) transport out via proton antiport (periplasm) | Zinc [cytosol] + H+ [periplasm] -> H+ [cytosol] + Zinc [periplasm] | several | - | WP_083982123.1 or WP_083983960.1 | -
Zinc (Zn+2) transport via ABC system (periplasm) | ATP [cytosol] + H2O [cytosol] + Zinc [periplasm] -> ADP [cytosol] + H+ [cytosol] + Phosphate [cytosol] + Zinc [cytosol] | several | 3.6.3.5 | WP_067479757.1 and WP_067479759.1 and WP_067479806.1 | -

Subsystem: Inorganic Ion Transport and Metabolism